# External stimuli response > gravity > sensing and signalling > regulatory protein factor (RLD)

Organism: Oryza sativa ssp. japonica
Source: MapMan bin assignment (PLAZA 5.0)

Genes assigned to this bin (1):
- LOC4337567 (PH, RCC1 and FYVE domains-containing protein 1)

Identifier: 26.3.1.3
Parent bin: External stimuli response > gravity > sensing and signalling
